Human papillomavirus infection - Manis javanica (Malayan pangolin)
KEGG pathway mjv05165
Organism: Manis javanica (Malayan pangolin) (Eukaryotes > Animals > Mammals > Pholidota)
The steps and any description are KEGG's general ones. This genome's genes are matched to them by orthology.
Class: Human Diseases > Infectious disease: viral

Human papillomavirus (HPV) is a non-enveloped, double-stranded DNA virus. HPV infect mucoal and cutaneous epithelium resulting in several types of pathologies, most notably, cervical cancer. All types of HPV share a common genomic structure and encode eight proteins: E1, E2, E4, E5, E6, and E7 (early) and L1 and L2 (late). It has been demonstrated that E1 and E2 are involved in viral transcription and replication. The functions of the E4 protein is not yet fully understood. E5, E6, and E7 act as oncoproteins. E5 inhibits the V-ATPase, prolonging EGFR signaling and thereby promoting cell proliferation. The expression of E6 and E7 not only inhibits the tumor suppressors p53 and Rb, but also alters additional signalling pathways. Among these pathways, PI3K/Akt signalling cascade plays a very important role in HPV-induced carcinogenesis. The L1 and L2 proteins form icosahedral capsids for progeny virion generation.

Interactions and regulation (reference wiring, genes placed by orthology)
* Key: -> activation, -| inhibition, => induced expression, =| repressed expression, --- binding, -+- dissociation, ..> indirect effect, -/- lost interaction, ... state change.
* WNT1 group (WNT1, WNT2, WNT2B, WNT3, WNT3A, WNT4, WNT5B, WNT5A, WNT6, WNT7A, WNT8B, WNT8A, WNT9B, WNT9A, WNT10B, WNT10A, WNT11, WNT16) -> FZD7 group (FZD7, FZD1, FZD2, FZD3, FZD4, FZD5, FZD8, FZD6, FZD9, FZD10)
* FZD7 group -> DVL3/DVL2/DVL1
* the complex of AXIN1/AXIN2 + APC2/APC -| CTNNB1
* the complex of PARD6B/PARD6G + PRKCI/PRKCZ + CDC42 --- PTEN
* UBE3A -| the complex of CRB3 + PATJ + PALS1; PTEN; the complex of DLG1/DLG3 + LLGL2/LLGL1
* TLR3 -> TICAM1
* TICAM1 -> TRAF3
* TRAF3 -> the complex of IKBKE + TBK1
* the complex of IKBKE + TBK1 -> IRF3
* IRF3 => IFNB1
* UBE3A -> CTNNB1
* CTNNB1 --- TERT
* TERT --- TCF7/TCF7L1/TCF7L2
* EP300/CREBBP -> TP53
* TADA3 -> TP53
* VWF group (VWF, COMP, THBS2, THBS3, FN1, COL1A1, COL1A2, COL2A1, COL4A1, COL4A6, COL4A4, COL4A3, COL4A2, COL4A5, COL6A6, COL6A3, COL6A1, COL6A2, COL9A3, COL9A2, COL9A1, LAMA2, LAMA1, LAMA5, LAMA4, LAMB1, LAMB2, LAMB4, LAMC1, LAMC2, LAMC3, CHAD, RELN, SPP1, VTN, TNXB, TNR, TNC, IBSP, 108402426 [COL6A]) -> the complex of ITGA1 group (ITGA1, ITGA2, ITGA2B, ITGA3, ITGA5, ITGA6, ITGA7, ITGA9, ITGA10, ITGA11, ITGAV) + ITGB1 group (ITGB1, ITGB3, ITGB4, ITGB5, ITGB6, ITGB7, ITGB8)
* TNF -> TNFRSF1A
* TRADD -> FADD
* PTEN -| Phosphatidylinositol-3,4,5-trisphosphate
* Phosphatidylinositol-3,4,5-trisphosphate -> AKT2/AKT3/AKT1
* AKT2/AKT3/AKT1 -| the complex of TSC1 + TSC2; FOXO1
* AKT2/AKT3/AKT1 -| BAD (phosphorylation)
* AKT2/AKT3/AKT1 -> IKBKG/CHUK/IKBKB; MDM2 (phosphorylation)
* AKT2/AKT3/AKT1 -> VEGFA (indirect effect)
* the complex of TSC1 + TSC2 -| RHEB
* RHEB -> MTOR
* MTOR -> RPS6KB2 (phosphorylation)
* MTOR -| EIF4EBP1 (phosphorylation)
* IKBKG/CHUK/IKBKB -> NFKB1/RELA (indirect effect)
* FOXO1 => CDKN1B; CDKN1A
* CDKN1A -| the complex of CDK2 + CCNE1/CCNE2
* the complex of CDK2 + CCNE1/CCNE2 -> RB1/RBL1/RBL2
* RB1/RBL1/RBL2 -+- E2F1
* E2F1 => CCNA2/CCNA1; CCNE1/CCNE2
* CDKN1B -| the complex of CDK4/CDK6 + CCND1/CCND2; the complex of CDK2 + CCNE1/CCNE2
* the complex of CDK4/CDK6 + CCND1/CCND2 -> RB1/RBL1/RBL2
* MDM2 -| TP53
* UBE3A -| the complex of TSC1 + TSC2 (phosphorylation)
* PPP2CB group (PPP2CB, PPP2CA, PPP2R1A, PPP2R2B, PPP2R2A, PPP2R2C, PPP2R3C, PPP2R3A, PPP2R3B, PPP2R5D, PPP2R5B, PPP2R5A) -| AKT2/AKT3/AKT1
* UBE3A -| TP53
* TP53 => CDKN1B; CDKN1A
* PDGFRB -> PIK3CD group (PIK3CD, PIK3R2, PIK3R1, PIK3R3); GRB2
* PIK3CD group -> Phosphatidylinositol-3,4,5-trisphosphate
* GRB2 -> SOS1/SOS2
* SOS1/SOS2 -> HRAS group (HRAS, KRAS, NRAS, 118967667 [HRAS], 140842982 [HRAS], 140843067 [HRAS])
* HRAS group -> RAF1
* RAF1 -> MAP2K2 (phosphorylation)
* MAP2K2 -> MAPK3/MAPK1 (phosphorylation)
* EGF -> EGFR
* EGFR -> GRB2
* EGFR => PTGS2
* EGFR -> PIK3CD group (indirect effect)
* PTGS2 -> Prostaglandin E2
* ATP6V1A group (ATP6V1A, ATP6V1B2, ATP6V1B1, ATP6V1C1, ATP6V1C2, ATP6V1D, ATP6V1E1, ATP6V1E2, ATP6V1F, ATP6V1G1, ATP6V1G2, ATP6V0A1, ATP6V0A2, TCIRG1, ATP6V0A4, ATP6V0D1, ATP6V0E2, ATP6V0E1, ATP6V0C, ATP6V0B, ATP6AP1) -| EGFR
* UBE3A -| NFX1
* NFX1 =| TERT
* the complex of HDAC1/HDAC2 + CHD4 -| IRF1
* IRF1 => IFNB1
* Prostaglandin E2 -> PTGER4
* PTGER4 -> 108406177 [GNAS]/108406179 [GNAS]
* 108406177 [GNAS]/108406179 [GNAS] -> 3',5'-Cyclic AMP (indirect effect)
* 3',5'-Cyclic AMP -> PRKACB
* PRKACB -> CREB1 group (CREB1, CREB3L3, CREB3L2, CREB3L1, CREB3, CREB3L4, CREB5)
* PRKACB -| BAX (phosphorylation)
* CREB1 group => PTGER4
* IFNB1/108397409 [IFNA] -> IFNAR2
* IFNAR2 -> STAT2
* IFNAR2 --- JAK1; TYK2
* STAT2 --- STAT1
* STAT1 --- STAT2
* IRF9 --- the complex of STAT1 + STAT2
* the complex of STAT1 + STAT2 => EIF2AK2; MX2/MX1; ISG15
* JAG1 -> NOTCH1 group (NOTCH1, NOTCH2, NOTCH3, NOTCH4)
* MFNG/RFNG -| NOTCH1 group
* the complex of NFX1 + PSEN1 => NOTCH1 group (indirect effect)
* the complex of NOTCH1 group + RBPJL + MAML1/MAML3/MAML2 => HES1 group (HES1, HES2, HES6, HES7, HES5); HEY2/HEY1/HEYL

Genes
* LAMB2 (108383249): laminin subunit beta-2 [K06243]
* WNT10B (108383428): protein Wnt-10b [K01357]
* WNT1 (108383443): proto-oncogene Wnt-1 [K03209]
* PIK3R2 (108383561): phosphatidylinositol 3-kinase regulatory subunit beta [K02649]
* ATP6V1B2 (108384241): V-type proton ATPase subunit B, brain isoform [K02147]
* CHAD (108384403): chondroadherin [K06248]
* HES2 (108384674): transcription factor HES-2 isoform X1 [K09087]
* RB1 (108384777): retinoblastoma-associated protein isoform X1 [K06618]
* RBPJL (108384934): recombining binding protein suppressor of hairless-like protein [K06053]
* CREB3L3 (108385045): cyclic AMP-responsive element-binding protein 3-like protein 3 isoform X1 [K09048]
* MAP2K2 (108385046): dual specificity mitogen-activated protein kinase kinase 2 isoform X3 [K04369; EC 2.7.12.2]
* ITGA3 (108385122): integrin alpha-3 [K06482]
* COL1A1 (108385124): collagen alpha-1(I) chain [K06236]
* CCNE1 (108385232): G1/S-specific cyclin-E1 isoform X1 [K06626]
* PDGFRB (108385397): platelet-derived growth factor receptor beta isoform X1 [K05089; EC 2.7.10.1]
* SOS1 (108385648): son of sevenless homolog 1 isoform X1 [K03099]
* CDKN1A (108385913): cyclin-dependent kinase inhibitor 1 [K06625]
* NHERF1 (108385957): Na(+)/H(+) exchange regulatory cofactor NHE-RF1 isoform X1 [K13365]
* TSC1 (108386004): hamartin isoform X1 [K07206]
* FZD7 (108386027): frizzled-7 [K02432]
* TUBG1 (108386055): tubulin gamma-1 chain [K10389]
* ATP6V0A1 (108386060): V-type proton ATPase 116 kDa subunit a 1 isoform X1 [K02154]
* PRKCZ (108386155): protein kinase C zeta type isoform X2 [K18952; EC 2.7.11.13]
* ITGA2 (108386296): integrin alpha-2 isoform X1 [K06481]
* TBPL1 (108386588): TATA box-binding protein-like 1 isoform X1 [K03120]
* FZD6 (108386613): frizzled-6 isoform X2 [K02376]
* PPP2R2B (108386659): serine/threonine-protein phosphatase 2A 55 kDa regulatory subunit B beta isoform isoform X1 [K04354]
* RHEB (108387268): GTP-binding protein Rheb isoform X1 [K07208]
* PARD6B (108387488): partitioning defective 6 homolog beta [K06093]
* CTNNB1 (108387548): catenin beta-1 [K02105]
* UBE3A (108387602): ubiquitin-protein ligase E3A isoform X1 [K10587; EC 2.3.2.26]
* CHD4 (108387610): chromodomain-helicase-DNA-binding protein 4 isoform X1 [K11643; EC 5.6.2.-]
* TNFRSF1A (108387612): tumor necrosis factor receptor superfamily member 1A isoform X1 [K03158]
* CDK4 (108387631): cyclin-dependent kinase 4 [K02089; EC 2.7.11.22]
* NOTCH1 (108387650): neurogenic locus notch homolog protein 1 isoform X3 [K02599]
* RBL2 (108388354): retinoblastoma-like protein 2 [K16332]
* IRF1 (108388419): interferon regulatory factor 1 [K09444]
* CCND1 (108388480): G1/S-specific cyclin-D1 [K04503]
* 108388563: class I histocompatibility antigen, Gogo-B*0201 alpha chain-like isoform X1 [K06751]
* WNT9B (108388856): protein Wnt-9b [K01064]
* WNT3 (108388938): proto-oncogene Wnt-3 isoform X1 [K00312]
* CASP3 (108389793): caspase-3 [K02187; EC 3.4.22.56]
* IKBKE (108390202): inhibitor of nuclear factor kappa-B kinase subunit epsilon isoform X1 [K07211; EC 2.7.11.10]
* TRADD (108390345): tumor necrosis factor receptor type 1-associated DEATH domain protein isoform X1 [K03171]
* ATP6V0D1 (108390361): V-type proton ATPase subunit d 1 [K02146]
* PIK3CD (108390365): phosphatidylinositol 4,5-bisphosphate 3-kinase catalytic subunit delta isoform isoform X1 [K00922; EC 2.7.1.153]
* PIK3R1 (108390475): phosphatidylinositol 3-kinase regulatory subunit alpha isoform X2 [K02649]
* AKT2 (108390484): RAC-beta serine/threonine-protein kinase isoform X1 [K04456; EC 2.7.11.1]
* WNT6 (108390505): protein Wnt-6 [K00445]
* WNT10A (108390506): protein Wnt-10a isoform X1 [K01357]
* ITGB6 (108390684): integrin beta-6 [K06589]
* 108390694: H-2 class I histocompatibility antigen, Q10 alpha chain-like isoform X1 [K06751]
* MTOR (108390746): serine/threonine-protein kinase mTOR isoform X1 [K07203; EC 2.7.11.1]
* NOTCH2 (108390794): neurogenic locus notch homolog protein 2 [K20994]
* IRF9 (108391263): interferon regulatory factor 9 [K04693]
* PPP2R3C (108391324): serine/threonine-protein phosphatase 2A regulatory subunit B'' subunit gamma [K11583]
* 108391347: MHC class I antigen [K06751]
* 108391351: patr class I histocompatibility antigen, A-126 alpha chain-like isoform X2 [K06751]
* TICAM1 (108391396): TIR domain-containing adapter molecule 1 [K05842]
* ITGB8 (108391499): integrin beta-8 isoform X1 [K06591]
* CDC42 (108391531): cell division control protein 42 homolog isoform X1 [K04393]
* WNT4 (108391532): protein Wnt-4 isoform X1 [K00408]
* CDKN1B (108391616): cyclin-dependent kinase inhibitor 1B [K06624]
* COL4A1 (108391617): collagen alpha-1(IV) chain [K06237]
* NFKB1 (108391706): nuclear factor NF-kappa-B p105 subunit [K02580]
* SOS2 (108391894): son of sevenless homolog 2 isoform X1 [K03099]
* ATP6V1F (108392168): V-type proton ATPase subunit F [K02151]
* EIF2AK2 (108392233): interferon-induced, double-stranded RNA-activated protein kinase isoform X1 [K16195; EC 2.7.11.1]
* LAMB4 (108392348): laminin subunit beta-4 isoform X1 [K06245]
* AXIN2 (108392410): axin-2 isoform X1 [K04385]
* MX2 (108392411): interferon-induced GTP-binding protein Mx2 isoform X1 [K14754]
* MX1 (108392413): interferon-induced GTP-binding protein Mx1 [K14754]
* COL2A1 (108392454): collagen alpha-1(II) chain isoform X1 [K19719]
* CDK6 (108392535): cyclin-dependent kinase 6 isoform X1 [K02091; EC 2.7.11.22]
* MFNG (108392670): beta-1,3-N-acetylglucosaminyltransferase manic fringe isoform X5 [K05948; EC 2.4.1.222]
* HEY2 (108393070): hairy/enhancer-of-split related with YRPW motif protein 2 isoform X1 [K09091]
* RPS6KB2 (108393161): ribosomal protein S6 kinase beta-2 isoform X2 [K04688; EC 2.7.11.1]
* ITGA9 (108393230): integrin alpha-9 [K06585]
* ATP6V1G1 (108393298): V-type proton ATPase subunit G 1 [K02152]
* PPP2R2A (108393544): serine/threonine-protein phosphatase 2A 55 kDa regulatory subunit B alpha isoform isoform X3 [K04354]
* NFX1 (108393553): transcriptional repressor NF-X1 isoform X1 [K12236]
* PRKCI (108393654): protein kinase C iota type isoform X1 [K06069; EC 2.7.11.13]
* AKT3 (108393746): RAC-gamma serine/threonine-protein kinase isoform X2 [K04456; EC 2.7.11.1]
* NOTCH4 (108393800): neurogenic locus notch homolog protein 4 isoform X1 [K20996]
* WNT2 (108393959): protein Wnt-2 [K00182]
* TNXB (108393998): tenascin-X isoform X1 [K06252]
* TBPL2 (108394219): LOW QUALITY PROTEIN: TATA box-binding protein-like 2 [K03120]
* TNR (108394274): tenascin-R isoform X3 [K06252]
* EP300 (108394315): histone acetyltransferase p300 isoform X1 [K04498; EC 2.3.1.48]
* RAF1 (108394341): RAF proto-oncogene serine/threonine-protein kinase isoform X1 [K04366; EC 2.7.11.1]
* MDM2 (108394490): E3 ubiquitin-protein ligase Mdm2 isoform X1 [K06643; EC 2.3.2.27]
* UBR4 (108394566): E3 ubiquitin-protein ligase UBR4 isoform X7 [K10691; EC 2.3.2.27]
* ATM (108394726): serine-protein kinase ATM isoform X1 [K04728; EC 2.7.11.1]
* CSNK1A1 (108394798): casein kinase I isoform X1 [K08957; EC 2.7.11.1]
* PPP2R5D (108395051): serine/threonine-protein phosphatase 2A 56 kDa regulatory subunit delta isoform isoform X1 [K11584]
* FZD4 (108395112): frizzled-4 [K02354]
* COL4A6 (108395182): collagen alpha-6(IV) chain isoform X1 [K06237]
* RFNG (108395246): beta-1,3-N-acetylglucosaminyltransferase radical fringe [K05948; EC 2.4.1.222]
* DVL3 (108395276): segment polarity protein dishevelled homolog DVL-3 isoform X1 [K02353]
* ATP6V0A2 (108395291): V-type proton ATPase 116 kDa subunit a 2 isoform X1 [K02154]
* CREBBP (108395362): CREB-binding protein isoform X1 [K04498; EC 2.3.1.48]
* PSEN1 (108395378): presenilin-1 [K04505; EC 3.4.23.-]
* KRAS (108395842): GTPase KRas isoform X1 [K07827]
* FZD5 (108395847): frizzled-5 [K02375]
* PARD6G (108395882): partitioning defective 6 homolog gamma [K06093]
* CDK2 (108395918): cyclin-dependent kinase 2 isoform X1 [K02206; EC 2.7.11.22]
* ITGA7 (108395928): integrin alpha-7 isoform X1 [K06583]
* PIK3R3 (108395975): phosphatidylinositol 3-kinase regulatory subunit gamma isoform X2 [K02649]
* CCNE2 (108396147): G1/S-specific cyclin-E2 [K06626]
* CREB1 (108396160): cyclic AMP-responsive element-binding protein 1 isoform X1 [K05870]
* ATP6V1A (108396238): V-type proton ATPase catalytic subunit A [K02145; EC 7.1.2.2]
* PPP2R5B (108396377): serine/threonine-protein phosphatase 2A 56 kDa regulatory subunit beta isoform isoform X1 [K11584]
* TLR3 (108396408): toll-like receptor 3 [K05401]
* ITGAV (108396573): integrin alpha-V isoform X1 [K06487]
* PKM (108396911): pyruvate kinase PKM isoform X2 [K00873; EC 2.7.1.40]
* VTN (108396937): vitronectin [K06251]
* RELA (108397005): transcription factor p65 isoform X1 [K04735]
* WNT5B (108397016): protein Wnt-5b isoform X3 [K00444]
* TYK2 (108397113): non-receptor tyrosine-protein kinase TYK2 isoform X1 [K11219; EC 2.7.10.2]
* ITGB1 (108397161): integrin beta-1 isoform X1 [K05719]
* COL4A4 (108397219): collagen alpha-4(IV) chain [K06237]
* LAMA2 (108397227): laminin subunit alpha-2 isoform X1 [K05637]
* COL4A3 (108397237): collagen alpha-3(IV) chain [K06237]
* FZD9 (108397276): frizzled-9 [K02842]
* 108397409: interferon alpha-2-like [K05414]
* ATR (108397427): serine/threonine-protein kinase ATR isoform X1 [K06640; EC 2.7.11.1]
* AKT1 (108397433): RAC-alpha serine/threonine-protein kinase [K04456; EC 2.7.11.1]
* PTEN (108397450): phosphatidylinositol 3,4,5-trisphosphate 3-phosphatase and dual-specificity protein phosphatase PTEN isoform X1 [K01110; EC 3.1.3.16, 3.1.3.48, 3.1.3.67]
* ATP6V1B1 (108397452): V-type proton ATPase subunit B, kidney isoform [K02147]
* ATP6V0E2 (108397575): V-type proton ATPase subunit e 2 [K02153]
* HEY1 (108397627): hairy/enhancer-of-split related with YRPW motif protein 1 isoform X1 [K09091]
* PXN (108397691): paxillin isoform X1 [K05760]
* FZD8 (108397709): frizzled-8 [K02375]
* TNF (108397877): tumor necrosis factor [K03156]
* ATP6V1G2 (108397882): V-type proton ATPase subunit G 2 [K02152]
* EGFR (108397962): epidermal growth factor receptor isoform X6 [K04361; EC 2.7.10.1]
* NRAS (108398047): GTPase NRas [K07828]
* COL1A2 (108398405): collagen alpha-2(I) chain [K06236]
* MAPK3 (108398454): mitogen-activated protein kinase 3 [K04371; EC 2.7.11.24]
* ATP6V0E1 (108398729): V-type proton ATPase subunit e 1 [K02153]
* WNT9A (108398815): protein Wnt-9a isoform X1 [K01064]
* WNT3A (108398816): protein Wnt-3a [K00312]
* WNT2B (108398947): protein Wnt-2b isoform X2 [K00182]
* LAMA5 (108399156): laminin subunit alpha-5 isoform X1 [K06240]
* COL9A3 (108399163): collagen alpha-3(IX) chain [K08131]
* TBK1 (108399262): serine/threonine-protein kinase TBK1 [K05410; EC 2.7.11.10]
* ATP6V1C1 (108399473): V-type proton ATPase subunit C 1 [K02148]
* FZD10 (108399714): frizzled-10 [K02842]
* 108399725: HLA class I histocompatibility antigen, alpha chain G-like [K06751]
* HES1 (108399743): transcription factor HES-1 [K06054]
* IKBKB (108399795): inhibitor of nuclear factor kappa-B kinase subunit beta isoform X1 [K07209; EC 2.7.11.10]
* ATP6V0C (108399814): V-type proton ATPase 16 kDa proteolipid subunit c isoform X2 [K02155]
* LAMA4 (108399832): laminin subunit alpha-4 isoform X1 [K06241]
* STAT1 (108400080): signal transducer and activator of transcription 1-alpha/beta [K11220]
* CCNA2 (108400099): cyclin-A2 [K06627]
* ATP6V1E1 (108400236): V-type proton ATPase subunit E 1 [K02150]
* BAX (108400315): apoptosis regulator BAX isoform X2 [K02159]
* IRF3 (108400317): interferon regulatory factor 3 isoform X1 [K05411]
* ITGA10 (108400389): integrin alpha-10 isoform X3 [K06586]
* LAMA1 (108400452): laminin subunit alpha-1 isoform X1 [K05637]
* ITGB4 (108400639): integrin beta-4 [K06525]
* LLGL2 (108400652): LLGL scribble cell polarity complex component 2 isoform X1 [K06094]
* GRB2 (108400653): growth factor receptor-bound protein 2 [K04364]
* MAPK1 (108400663): mitogen-activated protein kinase 1 isoform X1 [K04371; EC 2.7.11.24]
* PATJ (108400752): inaD-like protein isoform X4 [K06092]
* ITGA1 (108400786): integrin alpha-1 isoform X2 [K06480]
* ATP6AP1 (108400816): V-type proton ATPase subunit S1 [K03662]
* IKBKG (108400819): NF-kappa-B essential modulator isoform X1 [K07210]
* TNC (108401015): tenascin isoform X2 [K06252]
* ITGB3 (108401068): integrin beta-3 isoform X1 [K06493]
* LLGL1 (108401070): lethal(2) giant larvae protein homolog 1 isoform X9 [K06094]
* E2F1 (108401113): transcription factor E2F1 [K17454]
* PALS1 (108401154): protein PALS1 isoform X1 [K06091]
* ATP6V1D (108401156): V-type proton ATPase subunit D [K02149]
* MAML1 (108401189): mastermind-like protein 1 [K06061]
* ITGA11 (108401199): integrin alpha-11 [K06587]
* HEYL (108401207): hairy/enhancer-of-split related with YRPW motif-like protein isoform X1 [K09091]
* DVL2 (108401217): segment polarity protein dishevelled homolog DVL-2 isoform X1 [K02353]
* IBSP (108401268): integrin-binding sialoprotein [K06253]
* SPP1 (108401269): osteopontin isoform X2 [K06250]
* COL4A2 (108401312): collagen alpha-2(IV) chain [K06237]
* FASLG (108401438): tumor necrosis factor ligand superfamily member 6 [K04389]
* FADD (108401442): FAS-associated death domain protein [K02373]
* CREB3L2 (108401935): cyclic AMP-responsive element-binding protein 3-like protein 2 [K09048]
* STAT2 (108402236): signal transducer and activator of transcription 2 isoform X1 [K11221]
* JAG1 (108402292): protein jagged-1 [K06052]
* BCAP31 (108402412): B-cell receptor-associated protein 31 [K14009]
* 108402426: LOW QUALITY PROTEIN: collagen alpha-5(VI) chain-like [K06238]
* IFNB1 (108402531): interferon beta [K05415]
* TBP (108402561): TATA-box-binding protein [K03120]
* BAK1 (108402940): bcl-2 homologous antagonist/killer [K14021]
* WNT5A (108403168): protein Wnt-5a isoform X1 [K00444]
* DLG3 (108403637): disks large homolog 3 isoform X5 [K21098]
* FZD2 (108403667): frizzled-2 [K02235]
* CCND2 (108403976): G1/S-specific cyclin-D2 [K10151]
* WNT7A (108404182): protein Wnt-7a isoform X2 [K00572]
* TP53 (108404266): cellular tumor antigen p53 [K04451]
* HDAC1 (108404446): histone deacetylase 1 isoform X1 [K06067; EC 3.5.1.98]
* ATP6V0B (108404450): V-type proton ATPase 21 kDa proteolipid subunit c'' [K03661]
* VWF (108404459): von Willebrand factor isoform X1 [K03900]
* COL9A2 (108404568): collagen alpha-2(IX) chain [K08131]
* LAMB1 (108404581): laminin subunit beta-1 [K05636]
* PTGER4 (108404752): prostaglandin E2 receptor EP4 subtype [K04261]
* APC2 (108404758): adenomatous polyposis coli protein 2 isoform X1 [K02085]
* CCNA1 (108404799): cyclin-A1 isoform X1 [K06627]
* CREB5 (108405132): cyclic AMP-responsive element-binding protein 5 isoform X3 [K09047]
* ITGB7 (108405384): integrin beta-7 isoform X2 [K06590]
* ITGA6 (108405577): integrin alpha-6 isoform X1 [K06485]
* ISG15 (108405696): ubiquitin-like protein ISG15 isoform X1 [K12159]
* PPP2R1A (108405702): serine/threonine-protein phosphatase 2A 65 kDa regulatory subunit A alpha isoform isoform X2 [K03456]
* WNT11 (108405770): protein Wnt-11 [K01384]
* TCIRG1 (108405827): V-type proton ATPase 116 kDa subunit a 3 isoform X1 [K02154]
* MAML3 (108405866): mastermind-like protein 3 isoform X1 [K06061]
* TCF7L1 (108405898): transcription factor 7-like 1 [K04490]
* RBL1 (108405977): retinoblastoma-like protein 1 isoform X1 [K04681]
* PPP2CB (108405988): serine/threonine-protein phosphatase 2A catalytic subunit beta isoform [K04382; EC 3.1.3.16]
* JAK1 (108405993): tyrosine-protein kinase JAK1 [K11217; EC 2.7.10.2]
* COMP (108406027): cartilage oligomeric matrix protein [K04659]
* FZD3 (108406043): frizzled-3 isoform X1 [K02329]
* PPP2CA (108406080): serine/threonine-protein phosphatase 2A catalytic subunit alpha isoform [K04382; EC 3.1.3.16]
* TCF7 (108406081): transcription factor 7 isoform X1 [K02620]
* COL4A5 (108406100): collagen alpha-5(IV) chain [K06237]
* 108406177: guanine nucleotide-binding protein G(s) subunit alpha isoform X1 [K04632]
* 108406179: neuroendocrine secretory protein 55-like [K04632]
* CRB3 (108406204): protein crumbs homolog 3 isoform X1 [K06090]
* PTGS2 (108406216): prostaglandin G/H synthase 2 [K11987; EC 1.14.99.1]
* ATP6V1E2 (108406402): V-type proton ATPase subunit E 2 [K02150]
* PPP2R3A (108406417): serine/threonine-protein phosphatase 2A regulatory subunit B'' subunit alpha isoform X3 [K11583]
* TRAF3 (108406584): TNF receptor-associated factor 3 isoform X3 [K03174]
* COL6A6 (108406673): collagen alpha-6(VI) chain isoform X1 [K06238]
* THBS2 (108406777): thrombospondin-2 isoform X1 [K04659]
* COL6A3 (108406785): collagen alpha-3(VI) chain isoform X1 [K06238]
* CREB3L1 (108406808): cyclic AMP-responsive element-binding protein 3-like protein 1 isoform X2 [K09048]
* WNT16 (108406833): protein Wnt-16 [K01558]
* FN1 (108407058): fibronectin isoform X1 [K05717]
* VEGFA (108407135): vascular endothelial growth factor A, long form [K05448]
* HES6 (108407241): transcription cofactor HES-6 isoform X1 [K09087]
* THBS3 (108407292): thrombospondin-3 isoform X1 [K04659]
* RELN (108407456): reelin isoform X2 [K06249; EC 3.4.21.-]
* CREB3 (108407563): cyclic AMP-responsive element-binding protein 3 [K09048]
* BAD (108407571): bcl2-associated agonist of cell death isoform X1 [K02158]
* HDAC2 (108407680): histone deacetylase 2 [K06067; EC 3.5.1.98]
* TADA3 (108407968): transcriptional adapter 3 isoform X1 [K11315]
* DLG1 (108408003): disks large homolog 1 isoform X3 [K12076]
* ATP6V1C2 (108408008): V-type proton ATPase subunit C 2 isoform X1 [K02148]
* EGF (108408073): LOW QUALITY PROTEIN: pro-epidermal growth factor [K04357]
* AXIN1 (108408106): axin-1 isoform X2 [K02157]
* TCF7L2 (108408173): transcription factor 7-like 2 isoform X10 [K04491]
* LAMC3 (108408192): laminin subunit gamma-3 [K06247]
* CREB3L4 (108408210): cyclic AMP-responsive element-binding protein 3-like protein 4 [K09048]
* PRKACB (108408343): cAMP-dependent protein kinase catalytic subunit beta isoform X1 [K04345; EC 2.7.11.11]
* ITGA5 (108408507): integrin alpha-5 isoform X1 [K06484]
* MAML2 (108408545): mastermind-like protein 2 isoform X1 [K06061]
* TERT (108408611): telomerase reverse transcriptase isoform X6 [K11126; EC 2.7.7.49]
* HRAS (108408627): GTPase HRas isoform X1 [K02833]
* APC (108408639): adenomatous polyposis coli protein isoform X11 [K02085]
* NOTCH3 (108408749): neurogenic locus notch homolog protein 3 isoform X2 [K20995]
* DVL1 (108408942): segment polarity protein dishevelled homolog DVL-1 isoform X1 [K02353]
* COL9A1 (108408944): collagen alpha-1(IX) chain [K08131]
* EIF4EBP1 (108409141): eukaryotic translation initiation factor 4E-binding protein 1 [K07205]
* IFNAR2 (108409505): interferon alpha/beta receptor 2 isoform X1 [K05131]
* PPP2R5A (108409537): serine/threonine-protein phosphatase 2A 56 kDa regulatory subunit alpha isoform [K11584]
* COL6A1 (108409560): collagen alpha-1(VI) chain [K06238]
* COL6A2 (108409564): collagen alpha-2(VI) chain [K06238]
* WNT8B (108409584): protein Wnt-8b [K00714]
* CHUK (108409586): inhibitor of nuclear factor kappa-B kinase subunit alpha isoform X1 [K04467; EC 2.7.11.10]
* FOXO1 (108409638): forkhead box protein O1 [K07201]
* HES7 (108409683): transcription factor HES-7 isoform X1 [K09087]
* PPP2R2C (108409759): protein phosphatase 2, regulatory subunit B, gamma isoform X1 [K04354]
* ITGA2B (108410024): integrin alpha-IIb isoform X1 [K06476]
* LAMC1 (108410039): laminin subunit gamma-1 [K05635]
* LAMC2 (108410040): laminin subunit gamma-2 [K06246]
* ATP6V0A4 (108410098): V-type proton ATPase 116 kDa subunit a 4 isoform X1 [K02154]
* ITGB5 (108410150): integrin beta-5 isoform X1 [K06588]
* TSC2 (108410254): tuberin isoform X9 [K07207]
* WNT8A (108410319): protein Wnt-8a [K00714]
* PPP2R3B (108410331): serine/threonine-protein phosphatase 2A regulatory subunit B'' subunit beta isoform X2 [K11583]
* 118967667: GTPase HRas-like isoform X1 [K02833]
* HES5 (118968620): transcription factor HES-5 [K06055]
* FZD1 (118972654): frizzled-1 [K02432]
* 140842982: GTPase HRas [K02833]
* 140843067: GTPase HRas [K02833]

Compounds on the reference map, across all species
3',5'-Cyclic AMP; Prostaglandin E2; Phosphatidylinositol-3,4,5-trisphosphate

Related pathways
* NF-kappa B signaling pathway; Cell cycle; p53 signaling pathway; mTOR signaling pathway; PI3K-Akt signaling pathway; Apoptosis; Wnt signaling pathway; Notch signaling pathway; Focal adhesion; Adherens junction; Tight junction; Antigen processing and presentation; Toll-like receptor signaling pathway; JAK-STAT signaling pathway
